Pathway: Selenocompound metabolism - Thermohahella caldifontis
KEGG pathway tcd00450
Organism: Thermohahella caldifontis (Prokaryotes > Bacteria > other Gammaproteobacteria > Thermohahella)
Genes are placed on KEGG's reference pathway by orthology. The organism may not use every step.
Only part of this genome's gene assignments is listed here.
Class: Metabolism > Metabolism of other amino acids

Reactions:
* Hydrogen selenide => Selenophosphoric acid. ATP + Hydrogen selenide + H2O <=> AMP + Selenophosphoric acid + Orthophosphate (R03595, EC 2.7.9.3). Catalysed by selenide, water dikinase: selD (AAIA72_00680).
* Selenate => Adenylyl selenate. ATP + Selenate <=> Diphosphate + Adenylyl selenate (R04929, EC 2.7.7.4). Catalysed by sulfate adenylyltransferase subunit 1: cysN (AAIA72_01660); sulfate adenylyltransferase subunit 2: cysD (AAIA72_01665).
* Selenohomocysteine => L-Selenomethionine. Selenohomocysteine + 5-Methyltetrahydropteroyltri-L-glutamate <=> L-Selenomethionine + Tetrahydropteroyltri-L-glutamate (R09365, EC 2.1.1.13, 2.1.1.14). Catalysed by 5-methyltetrahydrofolate--homocysteine methyltransferase: metH (AAIA72_02825); 5-methyltetrahydropteroyltriglutamate--homocysteine methyltransferase: metE (AAIA72_12560).
* Selenite => Hydrogen selenide. Hydrogen selenide + 3 NADP+ + 3 H2O <=> Selenite + 3 NADPH + 5 H+ (R03596, EC 1.8.1.9). Catalysed by thioredoxin reductase (NADPH): trxB (AAIA72_02430).
* Methylselenic acid => Methaneselenol. 2 NADPH + 2 H+ + Methylselenic acid <=> 2 NADP+ + 2 H2O + Methaneselenol (R09372, EC 1.8.1.9). Catalysed by thioredoxin reductase (NADPH): trxB.
